MapMan bin: Protein biosynthesis > mRNA quality control > Exon Junction complex (EJC) > peripheral components > component SRm160
Species: Zostera marina
Database: MapMan bin assignment (PLAZA 5.0)
Identifier: 17.3.1.2.2
Parent bin: Protein biosynthesis > mRNA quality control > Exon Junction complex (EJC) > peripheral components

Genes assigned to this bin (1):
- Zosma01g41220
